Pathway: Aminoacyl-tRNA biosynthesis - Corynebacterium glaucum
KEGG pathway cgv00970
Organism: Corynebacterium glaucum (Prokaryotes > Bacteria > Actinomycetota > Corynebacterium)
Genes are placed on KEGG's reference pathway by orthology. The organism may not use every step.
Class: Genetic Information Processing > Translation

Reactions:
  L-Tyrosine => L-Tyrosyl-tRNA(Tyr). ATP + L-Tyrosine + tRNA(Tyr) <=> AMP + Diphosphate + L-Tyrosyl-tRNA(Tyr) (R02918, EC 6.1.1.1). Catalysed by tyrosyl-tRNA synthetase: tyrS (CGLAU_06085).
  L-Alanine => L-Alanyl-tRNA. ATP + L-Alanine + tRNA(Ala) <=> AMP + Diphosphate + L-Alanyl-tRNA (R03038, EC 6.1.1.7). Catalysed by alanyl-tRNA synthetase: alaS (CGLAU_06945).
  L-Arginine => L-Arginyl-tRNA(Arg). ATP + L-Arginine + tRNA(Arg) <=> AMP + Diphosphate + L-Arginyl-tRNA(Arg) (R03646, EC 6.1.1.19). Catalysed by arginyl-tRNA synthetase: argS (CGLAU_05235).
  L-Asparaginyl-tRNA(Asn) => L-Aspartyl-tRNA(Asn). L-Asparaginyl-tRNA(Asn) + L-Glutamate + Orthophosphate + ADP <=> L-Aspartyl-tRNA(Asn) + L-Glutamine + ATP + H2O (R04212, EC 6.3.5.6). Catalysed by aspartyl-tRNA(Asn)/glutamyl-tRNA(Gln) amidotransferase subunit A: gatA (CGLAU_05525); aspartyl-tRNA(Asn)/glutamyl-tRNA(Gln) amidotransferase subunit B: gatB (CGLAU_05595); aspartyl-tRNA(Asn)/glutamyl-tRNA(Gln) amidotransferase subunit C: gatC (CGLAU_05520).
  L-Cysteine => L-Cysteinyl-tRNA(Cys). ATP + L-Cysteine + tRNA(Cys) <=> AMP + Diphosphate + L-Cysteinyl-tRNA(Cys) (R03650, EC 6.1.1.16). Catalysed by cysteinyl-tRNA synthetase: cysS (CGLAU_10610).
  Glutaminyl-tRNA => L-Glutamyl-tRNA(Gln). Glutaminyl-tRNA + L-Glutamate + Orthophosphate + ADP <=> L-Glutamyl-tRNA(Gln) + L-Glutamine + ATP + H2O (R03905, EC 6.3.5.7). Catalysed by aspartyl-tRNA(Asn)/glutamyl-tRNA(Gln) amidotransferase subunit A: gatA; aspartyl-tRNA(Asn)/glutamyl-tRNA(Gln) amidotransferase subunit B: gatB; aspartyl-tRNA(Asn)/glutamyl-tRNA(Gln) amidotransferase subunit C: gatC.
  Glycine => Glycyl-tRNA(Gly). ATP + Glycine + tRNA(Gly) <=> AMP + Diphosphate + Glycyl-tRNA(Gly) (R03654, EC 6.1.1.14). Catalysed by glycyl-tRNA synthetase: glyQS (CGLAU_09345).
  L-Histidine => L-Histidyl-tRNA(His). ATP + L-Histidine + tRNA(His) <=> AMP + Diphosphate + L-Histidyl-tRNA(His) (R03655, EC 6.1.1.21). Catalysed by histidyl-tRNA synthetase: hisS (CGLAU_06980).
  L-Isoleucine => L-Isoleucyl-tRNA(Ile). ATP + L-Isoleucine + tRNA(Ile) <=> AMP + Diphosphate + L-Isoleucyl-tRNA(Ile) (R03656, EC 6.1.1.5). Catalysed by isoleucyl-tRNA synthetase: ileS (CGLAU_08345).
  L-Leucine => L-Leucyl-tRNA. ATP + L-Leucine + tRNA(Leu) <=> AMP + Diphosphate + L-Leucyl-tRNA (R03657, EC 6.1.1.4). Catalysed by leucyl-tRNA synthetase: leuS (CGLAU_12035).
  L-Lysine => L-Lysyl-tRNA. ATP + L-Lysine + tRNA(Lys) <=> AMP + Diphosphate + L-Lysyl-tRNA (R03658, EC 6.1.1.6). Catalysed by lysyl-tRNA synthetase, class II: lysS (CGLAU_10720).
  L-Methionine => L-Methionyl-tRNA. ATP + L-Methionine + tRNA(Met) <=> AMP + Diphosphate + L-Methionyl-tRNA (R03659, EC 6.1.1.10). Catalysed by methionyl-tRNA synthetase: metG (CGLAU_03910).
  L-Methionyl-tRNA + 10-Formyltetrahydrofolate <=> Tetrahydrofolate + N-Formylmethionyl-tRNA (R03940, EC 2.1.2.9). Catalysed by methionyl-tRNA formyltransferase: fmt (CGLAU_06775).
  L-Phenylalanine => L-Phenylalanyl-tRNA(Phe). ATP + L-Phenylalanine + tRNA(Phe) <=> AMP + Diphosphate + L-Phenylalanyl-tRNA(Phe) (R03660, EC 6.1.1.20). Catalysed by phenylalanyl-tRNA synthetase alpha chain: pheS (CGLAU_06015); phenylalanyl-tRNA synthetase beta chain: pheT (CGLAU_06020).
  L-Proline => L-Prolyl-tRNA(Pro). ATP + L-Proline + tRNA(Pro) <=> AMP + Diphosphate + L-Prolyl-tRNA(Pro) (R03661, EC 6.1.1.15). Catalysed by prolyl-tRNA synthetase: proS (CGLAU_07745).
  L-Serine => L-Seryl-tRNA(Ser). ATP + L-Serine + tRNA(Ser) <=> AMP + Diphosphate + L-Seryl-tRNA(Ser) (R03662, EC 6.1.1.11). Catalysed by seryl-tRNA synthetase: serS (CGLAU_11550).
  L-Threonine => L-Threonyl-tRNA(Thr). ATP + L-Threonine + tRNA(Thr) <=> AMP + Diphosphate + L-Threonyl-tRNA(Thr) (R03663, EC 6.1.1.3). Catalysed by threonyl-tRNA synthetase: thrS (CGLAU_07085).
  L-Tryptophan => L-Tryptophanyl-tRNA(Trp). ATP + L-Tryptophan + tRNA(Trp) <=> AMP + Diphosphate + L-Tryptophanyl-tRNA(Trp) (R03664, EC 6.1.1.2). Catalysed by tryptophanyl-tRNA synthetase: trpS (CGLAU_02525).
  L-Valine => L-Valyl-tRNA(Val). ATP + L-Valine + tRNA(Val) <=> AMP + Diphosphate + L-Valyl-tRNA(Val) (R03665, EC 6.1.1.9). Catalysed by valyl-tRNA synthetase: valS (CGLAU_09770).
  L-Aspartate => L-Aspartyl-tRNA(Asp). tRNA(Asp) + L-Aspartate + ATP <=> L-Aspartyl-tRNA(Asp) + Diphosphate + AMP (R05577, EC 6.1.1.12). Catalysed by aspartyl-tRNA synthetase: aspS (CGLAU_06960).
  L-Glutamate => L-Glutamyl-tRNA(Glu). tRNA(Glu) + L-Glutamate + ATP <=> L-Glutamyl-tRNA(Glu) + Diphosphate + AMP (R05578, EC 6.1.1.17). Catalysed by glutamyl-tRNA synthetase: gltX1 (CGLAU_00600), gltX2 (CGLAU_05710).
  L-Serine => L-Seryl-tRNA(Sec). ATP + L-Serine + tRNA(Sec) <=> AMP + Diphosphate + L-Seryl-tRNA(Sec) (R08218, EC 6.1.1.11). Catalysed by seryl-tRNA synthetase: serS.

Other genes on the map:
  CGLAU_10275: tRNA-Ala [K14218]
  CGLAU_03830: tRNA-Ala [K14218]
  CGLAU_00080: tRNA-Ala [K14218]
  CGLAU_05210: tRNA-Arg [K14219]
  CGLAU_09955: tRNA-Arg [K14219]
  CGLAU_03585: tRNA-Arg [K14219]
  CGLAU_00540: tRNA-Arg [K14219]
  CGLAU_00550: tRNA-Arg [K14219]
  CGLAU_09090: tRNA-Asn [K14220]
  CGLAU_10380: tRNA-Asp [K14221]
  CGLAU_10365: tRNA-Asp [K14221]
  CGLAU_07125: tRNA-Cys [K14222]
  CGLAU_04220: tRNA-Gln [K14223]
  CGLAU_05715: tRNA-Gln [K14223]
  CGLAU_05720: tRNA-Glu [K14224]
  CGLAU_05750: tRNA-Glu [K14224]
  CGLAU_10385: tRNA-Glu [K14224]
  CGLAU_07110: tRNA-Gly [K14225]
  CGLAU_11320: tRNA-Gly [K14225]
  CGLAU_07120: tRNA-Gly [K14225]
  CGLAU_07135: tRNA-Gly [K14225]
  CGLAU_09840: tRNA-Gly [K14225]
  CGLAU_10075: tRNA-His [K14226]
  CGLAU_00075: tRNA-Ile [K14227]
  CGLAU_10110: tRNA-Leu [K14228]
  CGLAU_04240: tRNA-Leu [K14228]
  CGLAU_00185: tRNA-Ser [K14228]
  CGLAU_05885: tRNA-Leu [K14228]
  CGLAU_06495: tRNA-Leu [K14228]
  CGLAU_10085: tRNA-Lys [K14229]
  CGLAU_10405: tRNA-Lys [K14229]
  CGLAU_09210: tRNA-Met [K14230]
  CGLAU_01620: tRNA-Met [K14230]
  CGLAU_03025: tRNA-Met [K14230]
  CGLAU_10360: tRNA-Phe [K14231]
  CGLAU_00800: tRNA-Pro [K14232]
  CGLAU_09825: tRNA-Pro [K14232]
  CGLAU_06200: tRNA-Pro [K14232]
  CGLAU_00520: tRNA-Ser [K14233]
  CGLAU_00535: tRNA-Ser [K14233]
  CGLAU_00580: tRNA-Ser [K14233]
  CGLAU_00630: tRNA-Ser [K14233]
  CGLAU_10580: tRNA-Thr [K14234]
  CGLAU_00950: tRNA-Thr [K14234]
  CGLAU_01615: tRNA-Thr [K14234]
  CGLAU_01625: tRNA-Trp [K14235]
  CGLAU_01610: tRNA-Tyr [K14236]
  CGLAU_07130: tRNA-Val [K14237]
  CGLAU_07115: tRNA-Val [K14237]
  CGLAU_08905: tRNA-Val [K14237]
  CGLAU_07105: tRNA-Val [K14237]
